Organism: Pseudomonas meliae. Proteins placed by automatic annotation (unreviewed entries).

Sub-pathway: menaquinol from 1,4-dihydroxy-2-naphthoate
Step 2 of 2: demethylmenaquinone methyltransferase (EC 2.1.1.163); 2-methoxy-6-polyprenyl-1,4-benzoquinol methylase (EC 2.1.1.201). Genes: ubiE (ALO64_04385, A0A0N8S6A7)
  a 2-demethylmenaquinol + S-adenosyl-L-methionine = a menaquinol + S-adenosyl-L-homocysteine + H(+) [RHEA:42640]
  a 2-methoxy-6-(all-trans-polyprenyl)benzene-1,4-diol + S-adenosyl-L-methionine = a 5-methoxy-2-methyl-3-(all-trans-polyprenyl)benzene-1,4-diol + S-adenosyl-L-homocysteine + H(+) [RHEA:28286]

Pathway: menaquinone biosynthesis (quinol/quinone metabolism) in Pseudomonas meliae.
